Organism: Methylacidiphilum kamchatkense Kam1, genome GCF_007475525.1 (Verrucomicrobiota); 8 of 9 orthologous groups of one pathway present.

- LpxA, Acyl-[acyl carrier protein]--UDP-N-acetylglucosamine O-acyltransferase (COG1043; EC 2.3.1.129): kam1_RS00860 (WP_039722203.1, 258 aa), kam1_RS08910 (WP_143958398.1, 279 aa)
- LpxC, UDP-3-O-acyl-N-acetylglucosamine deacetylase (COG0774; EC 3.5.1.108): kam1_RS00865 (WP_244946104.1, 288 aa)
- LpxD, UDP-3-O-[3-hydroxymyristoyl] glucosamine N-acyltransferase (COG1044; EC 2.3.1.191): kam1_RS07270 (WP_039720551.1, 353 aa)
- LpxB, Lipid A disaccharide synthetase (COG0763; EC 2.4.1.182): kam1_RS02830 (WP_039721204.1, 394 aa)
- LpxK, Tetraacyldisaccharide-1-P 4'-kinase (Lipid A 4'-kinase) (COG1663; EC 2.7.1.130): kam1_RS01935 (WP_039721341.1, 420 aa)
- KdsA, 3-deoxy-D-manno-octulosonic acid (KDO) 8-phosphate synthase (COG2877; EC 2.5.1.55): kam1_RS04575 (WP_039721700.1, 262 aa)
- KdsB, CMP-2-keto-3-deoxyoctulosonic acid synthetase (COG1212; EC 2.7.7.38): kam1_RS04585 (WP_244946173.1, 261 aa)
- KdtA, 3-deoxy-D-manno-octulosonic-acid transferase (COG1519; EC 2.4.99.12;EC 2.4.99.13): kam1_RS08185 (WP_052250433.1, 457 aa)
Not found in this genome: LpxP (COG1560)

Pathway or system: Lipid A biosynthesis.
